1,6-anhydro-N-acetylmuramate degradation in Marinicauda pacifica

Class: Amino-sugar metabolism. Proteins placed by automatic annotation (unreviewed entries).

Member: anhydro-N-acetylmuramic acid kinase (EC 2.7.1.170). Genes: anmK (E5162_03690, A0A4S2HEA0)
  1,6-anhydro-N-acetyl-beta-muramate + ATP + H2O = N-acetyl-D-muramate 6-phosphate + ADP + H(+) [RHEA:24952]
